A KEGG organism pathway
Organism: Enterobacter sp. FY-07 (Prokaryotes > Bacteria > Enterobacteria > Enterobacter)
Projected from a reference pathway through KEGG orthologs, so not all of it need apply to this organism.

[Reaction sequence 1]
1. Nitrate => Nitrite. Nitrite + Acceptor + H2O <=> Nitrate + Reduced acceptor (R00798, EC 1.7.99.-). Catalysed by nitrate reductase / nitrite oxidoreductase, alpha subunit: AKI40_3370; nitrate reductase / nitrite oxidoreductase, beta subunit: narH (AKI40_3369); nitrate reductase gamma subunit: AKI40_3367. Alternatively: Nitrate + Hydroquinone <=> Nitrite + Quinone + H2O (R09497, EC 1.7.5.1). Catalysed by nitrate reductase / nitrite oxidoreductase, alpha subunit: AKI40_3370; nitrate reductase / nitrite oxidoreductase, beta subunit: narH; nitrate reductase gamma subunit: AKI40_3367.
2. Nitrite => Ammonia. Ammonia + 3 NAD+ + 2 H2O <=> Nitrite + 3 NADH + 3 H+ (R00787, EC 1.7.1.15, 1.7.1.4). Catalysed by nitrite reductase [NAD(P)H]: nasB (AKI40_1028); nitrite reductase (NADH) large subunit: AKI40_0421; nitrite reductase (NADH) small subunit: nirD (AKI40_0420).

[Further reactions]
- Nitrogen => Ammonia. 16 ATP + Nitrogen + 8 Reduced ferredoxin + 8 H+ + 16 H2O <=> 16 Orthophosphate + 16 ADP + 8 Oxidized ferredoxin + 2 Ammonia + Hydrogen (R05185, EC 1.18.6.1). Catalysed by nitrogenase molybdenum-iron protein alpha chain: AKI40_3045; nitrogenase iron protein NifH: AKI40_3046; nitrogenase molybdenum-iron protein beta chain: AKI40_3044.
- Nitrite => Ammonia. Ammonia + 3 NADP+ + 2 H2O <=> Nitrite + 3 NADPH + 3 H+ (R00789, EC 1.7.1.4). Catalysed by nitrite reductase [NAD(P)H]: nasB.
- Carbamoyl phosphate => Carbamate. ATP + Carbamate <=> ADP + Carbamoyl phosphate (R01395, EC 2.7.2.2). Catalysed by carbamate kinase: AKI40_4442.
- Ammonia => L-Glutamine. ATP + L-Glutamate + Ammonia <=> ADP + Orthophosphate + L-Glutamine (R00253, EC 6.3.1.2). Catalysed by glutamine synthetase: glnA (AKI40_4912).
- L-Glutamate <=> Ammonia. L-Glutamate + NADP+ + H2O <=> 2-Oxoglutarate + Ammonia + NADPH + H+ (R00248, EC 1.4.1.13, 1.4.1.4). Catalysed by glutamate dehydrogenase (NADP+): AKI40_2718; glutamate synthase (NADPH) large chain: gltB (AKI40_0563); glutamate synthase (NADPH) small chain: AKI40_0561.
- L-Glutamine => L-Glutamate. 2 L-Glutamate + NADP+ <=> L-Glutamine + 2-Oxoglutarate + NADPH + H+ (R00114, EC 1.4.1.13). Catalysed by glutamate synthase (NADPH) large chain: gltB; glutamate synthase (NADPH) small chain: AKI40_0561.
- CO2 => HCO3-. HCO3- + H+ <=> CO2 + H2O (R10092, EC 4.2.1.1). Catalysed by carbonic anhydrase: AKI40_4154, AKI40_4631.
- Hydroxylamine => Ammonia. Ammonia + NAD+ + H2O <=> Hydroxylamine + NADH + H+ (R00143, EC 1.7.99.1). Catalysed by hydroxylamine reductase: AKI40_2364.

[Other genes on the map]
- narK (AKI40_3371): Major facilitator superfamily transporter nitrite extrusion protein [K02575]
- AKI40_1025: Nitrate ABC superfamily ATP binding cassette transporter, binding protein [K15576]
- AKI40_1026: nitrate transporter permease component [K15577]
- AKI40_1027: Nitrate ABC transporter, ATPase subunits C and D [K15578; EC 7.3.2.4]

[Compounds on the reference map, across all species]
Oxygen; CO2; Ammonia; L-Glutamate; Formate; L-Glutamine; Nitrite; Carbamoyl phosphate; Hydroxylamine; Nitrate; HCO3-; Formamide; Nitric oxide; Nitrogen; Nitrile; Nitrous oxide; Cyanate; Carbamate; Hydrazine; Nitroalkane

The pathway described above: Nitrogen metabolism - Enterobacter sp. FY-07
KEGG pathway enf00910
Class: Metabolism > Energy metabolism

The biological process of the nitrogen cycle is a complex interplay among many microorganisms catalyzing different reactions, where nitrogen is found in various oxidation states ranging from +5 in nitrate to -3 in ammonia. The core nitrogen cycle involves four reduction pathways and two oxidation pathways. Nitrogen fixation is the process of reducing atmospheric molecular nitrogen to ammonia, a biologically useful reduced form incorporated into amino acids and other vital compounds. The ability of fixing atmospheric nitrogen by the nitrogenase enzyme complex is present in restricted prokaryotes (diazotrophs). The other reduction pathways are assimilatory nitrate reduction and dissimilatory nitrate reduction both for conversion to ammonia, and denitrification. Denitrification is a respiration in which nitrate or nitrite is reduced as a terminal electron acceptor under low oxygen or anoxic conditions, producing gaseous nitrogen compounds (N2, NO and N2O) to the atmosphere. The two oxidation pathways are nitrification and anaerobic ammonium oxidation (anammox). Nitrification is the oxidation of ammonia (NH3) with oxygen into nitrite followed by the oxidation of nitrite into nitrate. The first step is performed by ammonia-oxidizing microorganisms (e.g., Nitrosomonas and Nitrosococcus) and the second step by nitrite-oxidizing microorganisms (e.g., Nitrobacter). Anammox is a biochemical process of oxidizing ammonium (NH4+) into dinitrogen gas (N2) using nitrite as an electron acceptor. It occurs in the anammoxosome, a membrane bound compartment inside the cytoplasm, of anammox bacteria (e.g., Planctomycetes).

[Modules complete in this genome]
- Dissimilatory nitrate reduction, nitrate => ammonia (M00530)
- Nitrogen fixation, nitrogen => ammonia (M00175)

[Related pathways]
- Arginine biosynthesis; Alanine, aspartate and glutamate metabolism; Cyanoamino acid metabolism; Glyoxylate and dicarboxylate metabolism; Methane metabolism; Other carbon fixation pathways
